Clusters of the STRING functional association network
Organism: Xanthomonas vasicola

Mixed, incl. BolA-like protein, and Positive regulation of transport: KGR62586.1, KGR62587.1, grxD, KGR62589.1, KGR61344.1, KGR61346.1
Mixed, incl. Fatty acid desaturase, and Bacterial regulatory proteins, tetR family: KGR62679.1, KGR62538.1, KGR62540.1, KGR62541.1, KGR62542.1, KGR62403.1, KGR62030.1, KGR61872.1, KGR61873.1, KGR61866.1, soxR, KGR61377.1, KGR61294.1, KGR61295.1, KGR60762.1, KGR60290.1, KGR60172.1, KGR60173.1, KGR60127.1, KGR60050.1, KGR60051.1, KGR59427.1, KGR59428.1, fabR, KGR59101.1, KGR59102.1, KGR58878.1
Mixed, incl. Fatty acid desaturase, and Oxidoreductase FAD-binding domain: KGR62679.1, KGR62538.1, KGR62540.1, KGR62541.1, KGR62542.1, KGR61872.1, KGR61873.1, KGR61866.1, KGR60290.1, KGR59427.1, KGR59428.1, fabR, KGR58878.1
Oxidoreductase activity, acting on paired donors, with oxidation of a pair of donors resulting in the reduction of molecular oxygen to two molecules of water, and Regulation of lipid metabolic process: KGR61866.1, KGR59427.1, KGR59428.1, fabR, KGR58878.1
Mixed, incl. Nucleobase transport, and Uridine nucleosidase activity: KGR62538.1, KGR62540.1, KGR62541.1, KGR62542.1, KGR60290.1
Mixed, incl. WYL domain, and Amino-transferase class IV: KGR62403.1, soxR, KGR61377.1, KGR60762.1, KGR60172.1, KGR60173.1, KGR60050.1, KGR60051.1, KGR59101.1, KGR59102.1
Mixed, incl. Helix_turn_helix, mercury resistance, and Cyclic nucleotide-monophosphate binding domain: soxR, KGR61377.1, KGR60762.1, KGR59101.1, KGR59102.1
Glutathione metabolism, and Oxidoreductase activity, acting on a sulfur group of donors: KGR62561.1, KGR62562.1, KGR62378.1, msrB, KGR62379.1, KGR62382.1, KGR62383.1, ggt, KGR62199.1, gshB, KGR61630.1, KGR61231.1, KGR61238.1, trxA, gorA, pepA, trxB, KGR60063.1, KGR60022.1, KGR59838.1, KGR59576.1, trxA-2, KGR59447.1, KGR58809.1, KGR58812.1, KGR58822.1, fur, KGR58672.1, KGR58228.1, KGR57098.1, ahpC, ahpF, KGR56559.1, msrA, KGR56567.1
Glutathione metabolism, and Oxidoreductase activity, acting on a sulfur group of donors, NAD(P) as acceptor: KGR62561.1, KGR62562.1, ggt, KGR62199.1, gshB, KGR61630.1, KGR61231.1, KGR61238.1, trxA, gorA, pepA, trxB, KGR60063.1, KGR60022.1, KGR59838.1, KGR59576.1, trxA-2, KGR59447.1, KGR58809.1, KGR58812.1, KGR58822.1, fur, KGR58672.1, KGR58228.1, KGR57098.1, ahpC, ahpF, KGR56559.1, KGR56567.1
Glutathione metabolism: ggt, KGR62199.1, gshB, KGR61231.1, KGR61238.1, trxA, gorA, pepA, trxB, KGR60063.1, KGR60022.1, KGR59838.1, KGR59576.1, trxA-2, KGR59447.1, KGR58809.1, KGR58812.1, KGR58822.1, KGR58672.1, KGR58228.1, KGR57098.1, KGR56567.1
Glutathione metabolism: ggt, gshB, KGR61231.1, KGR60063.1, KGR60022.1, KGR59838.1, KGR59576.1, KGR58809.1, KGR58812.1, KGR58822.1, KGR58672.1, KGR58228.1, KGR57098.1, KGR56567.1
Glutathione S-transferase, N-terminal domain, and Glutathione S-transferase, N-terminal domain: KGR60063.1, KGR59576.1, KGR58228.1, KGR57098.1, KGR56567.1
Glutathione peroxidase, and RimK-like ATP-grasp domain: ggt, gshB, KGR59838.1, KGR58809.1, KGR58672.1
Small ribosomal subunit, and tRNA-binding: rpsD, rpsM, rpsN, rpsQ, rplP, rpsS, rpsG
Disulfide bond, and OsmC-like protein: KGR62561.1, KGR62562.1, ahpC, ahpF, KGR56559.1
Mixed, incl. Oxidoreductase activity, acting on a sulfur group of donors, disulfide as acceptor, and Enzyme inhibitor activity: KGR62378.1, msrB, KGR62379.1, KGR62382.1, KGR62383.1, msrA
Mixed, incl. KR domain, and Enoyl-(Acyl carrier protein) reductase: KGR62430.1, KGR62394.1, KGR62435.1, KGR62419.1, KGR62420.1, KGR62187.1, KGR62074.1, KGR61995.1, KGR61985.1, KGR61986.1, KGR61979.1, KGR61821.1, KGR61831.1, KGR61861.1, KGR61683.1, KGR61529.1, KGR61530.1, KGR61531.1, KGR61532.1, KGR61423.1, KGR61451.1, KGR61282.1, KGR61183.1, KGR61142.1, KGR61130.1, KGR61089.1, KGR61057.1, KGR61012.1, KGR60813.1, cobB, KGR60753.1, KGR60076.1, KGR60077.1, KGR60130.1, KGR60059.1, KGR59652.1, KGR59691.1, KGR59680.1, KGR59681.1, KGR59570.1, KGR59571.1, KGR59607.1, KGR59358.1, KGR59244.1, KGR59104.1, alaS, KGR58914.1, KGR58804.1, KGR58760.1, KGR58750.1, KGR57100.1, KGR56575.1, KGR56585.1, KGR56420.1
Mixed, incl. KR domain, and Class I MHC mediated antigen processing & presentation: KGR62430.1, KGR62394.1, KGR62187.1, KGR62074.1, KGR61995.1, KGR61985.1, KGR61986.1, KGR61979.1, KGR61821.1, KGR61831.1, KGR61861.1, KGR61683.1, KGR61531.1, KGR61423.1, KGR61451.1, KGR61282.1, KGR61183.1, KGR61142.1, KGR61130.1, KGR61089.1, KGR61057.1, KGR61012.1, KGR60813.1, cobB, KGR60753.1, KGR60076.1, KGR60077.1, KGR60130.1, KGR60059.1, KGR59652.1, KGR59691.1, KGR59680.1, KGR59681.1, KGR59570.1, KGR59571.1, KGR59607.1, KGR59358.1, KGR59244.1, KGR59104.1, alaS, KGR58914.1, KGR58804.1, KGR58760.1, KGR58750.1, KGR57100.1, KGR56575.1, KGR56585.1, KGR56420.1
Mixed, incl. KR domain, and Enoyl-(Acyl carrier protein) reductase: KGR62430.1, KGR62394.1, KGR61995.1, KGR61985.1, KGR61986.1, KGR61423.1, KGR61282.1, KGR61183.1, KGR61142.1, KGR61057.1, KGR61012.1, KGR60813.1, KGR60753.1, KGR60076.1, KGR60077.1, KGR60059.1, KGR59691.1, KGR59680.1, KGR59681.1, KGR59358.1, KGR59104.1, KGR58914.1, KGR58760.1
KR domain, and Xylene degradation: KGR62430.1, KGR61985.1, KGR61986.1, KGR61423.1, KGR61183.1, KGR61142.1, KGR61057.1, KGR61012.1, KGR60813.1, KGR60753.1, KGR60076.1, KGR60077.1, KGR60059.1, KGR59104.1, KGR58760.1
KR domain: KGR62430.1, KGR61423.1, KGR61142.1, KGR61057.1, KGR61012.1, KGR60813.1, KGR60076.1, KGR60077.1, KGR60059.1, KGR59104.1
KR domain: KGR61142.1, KGR60813.1, KGR60076.1, KGR60077.1, KGR59104.1
Mixed, incl. STAS domain, and Ankyrin repeats: KGR62394.1, KGR61995.1, KGR61282.1, KGR59358.1, KGR58914.1
Mixed, incl. Class I MHC mediated antigen processing & presentation, and Ankyrin repeats: KGR62187.1, KGR62074.1, KGR61979.1, KGR61821.1, KGR61831.1, KGR61861.1, KGR61683.1, KGR61531.1, KGR61451.1, KGR61130.1, KGR61089.1, cobB, KGR60130.1, KGR59652.1, KGR59607.1, KGR59244.1, alaS, KGR58804.1, KGR58750.1, KGR57100.1, KGR56575.1, KGR56585.1, KGR56420.1
Mixed, incl. Ankyrin repeats, and Deacetylase activity: KGR62187.1, KGR62074.1, KGR61979.1, KGR61821.1, KGR61831.1, KGR61861.1, KGR61683.1, KGR61531.1, KGR61451.1, KGR61130.1, cobB, KGR59652.1, KGR59607.1, KGR59244.1, alaS, KGR58804.1, KGR56585.1, KGR56420.1
Mixed, incl. Deacetylase activity, and DHHA1 domain: KGR62187.1, KGR62074.1, KGR61821.1, KGR61683.1, KGR61531.1, KGR61451.1, KGR61130.1, cobB, KGR59607.1, KGR59244.1, alaS, KGR58804.1, KGR56585.1
Mixed, incl. DHHA1 domain, and Sulfotransferase family: KGR62187.1, KGR62074.1, KGR61683.1, alaS, KGR58804.1
ER-Phagosome pathway, and Peptidyl-proline modification: KGR61089.1, KGR60130.1, KGR58750.1, KGR57100.1, KGR56575.1
Large ribosomal subunit rRNA binding, and Translation regulation: fusA, rplL, rplJ, rplA, rplK
Poly-hydroxybutyrate metabolic process, and Synthesis and degradation of ketone bodies: KGR62174.1, KGR62175.1, phbB, phaR, KGR60014.1, KGR59655.1, KGR59656.1, KGR59657.1, phaE, KGR59660.1, KGR58907.1
Mixed, incl. Poly-hydroxybutyrate metabolic process, and Manganese ion transport: phaR, KGR59655.1, KGR59656.1, KGR59657.1, phaE, KGR58907.1
3-oxoacid CoA-transferase activity, and acetoacetyl-CoA reductase activity: KGR62174.1, KGR62175.1, phbB, KGR60014.1, KGR59660.1
Mixed, incl. Fatty acid biosynthesis, and Toxin biosynthetic process: fabV, fabA, fabB, KGR62079.1, KGR61973.1, KGR61501.1, KGR61502.1, accD, fabH, fabD, fabG, fabF, mdcH, KGR60470.1, accC, KGR60312.1, KGR60313.1, KGR60318.1, KGR60319.1, KGR60320.1, KGR60321.1, KGR60322.1, KGR60323.1, KGR60324.1, KGR60325.1, KGR59245.1, KGR59246.1, KGR59247.1, KGR59248.1, fabG-2, KGR59251.1, KGR59278.1, KGR59252.1, KGR59253.1, KGR59254.1, KGR59256.1, KGR59257.1, KGR59258.1, KGR59259.1, KGR59260.1, accA, KGR58542.1
Fatty acid biosynthesis, and Toxin biosynthetic process: fabV, fabA, fabB, KGR62079.1, KGR61973.1, KGR61501.1, KGR61502.1, accD, fabH, fabD, fabG, fabF, mdcH, KGR60470.1, accC, KGR60319.1, KGR59245.1, KGR59246.1, KGR59247.1, KGR59248.1, fabG-2, KGR59251.1, KGR59278.1, KGR59252.1, KGR59253.1, KGR59254.1, KGR59256.1, KGR59257.1, KGR59258.1, KGR59259.1, KGR59260.1, accA, KGR58542.1
Fatty acid biosynthesis: fabV, fabA, fabB, KGR62079.1, KGR61973.1, accD, fabH, fabD, fabG, fabF, mdcH, KGR60470.1, accC, KGR60319.1, KGR59245.1, fabG-2, accA, KGR58542.1
Fatty acid biosynthesis: fabB, KGR62079.1, KGR61973.1, fabH, fabD, fabG, fabF, mdcH, KGR60319.1, KGR59245.1, fabG-2, KGR58542.1
Fatty acid synthase activity: fabB, fabH, fabD, fabG, fabF, mdcH, KGR58542.1
Mixed, incl. Toxin biosynthetic process, and Phosphopantetheine attachment site: KGR59246.1, KGR59247.1, KGR59248.1, KGR59251.1, KGR59278.1, KGR59252.1, KGR59253.1, KGR59254.1, KGR59257.1, KGR59258.1, KGR59259.1, KGR59260.1
Mixed, incl. Phosphopantetheine attachment site, and FabA-like domain: KGR59251.1, KGR59278.1, KGR59252.1, KGR59253.1, KGR59254.1, KGR59257.1
Bacterial transferase hexapeptide (six repeats), and Acyl carrier activity: KGR60318.1, KGR60320.1, KGR60321.1, KGR60322.1, KGR60324.1
